# Vitamin B6 metabolism - Daphnia pulicaria
KEGG pathway dpz00750
Organism: Daphnia pulicaria (Eukaryotes > Animals > other Arthropods > Crustaceans)
The steps and any description are KEGG's general ones. This genome's genes are matched to them by orthology.
Class: Metabolism > Metabolism of cofactors and vitamins

Reactions
* 2-Oxo-3-hydroxy-4-phosphobutanoate <=> O-Phospho-4-hydroxy-L-threonine. O-Phospho-4-hydroxy-L-threonine + 2-Oxoglutarate <=> 2-Oxo-3-hydroxy-4-phosphobutanoate + L-Glutamate (R05085, EC 2.6.1.52). Catalysed by phosphoserine aminotransferase: 124310847.
* Pyridoxine phosphate => Pyridoxal phosphate. Pyridoxine phosphate + Oxygen <=> Hydrogen peroxide + Pyridoxal phosphate (R00278, EC 1.4.3.5). Catalysed by pyridoxamine 5'-phosphate oxidase: 124349230.
* Pyridoxal => Pyridoxal phosphate. ATP + Pyridoxal <=> ADP + Pyridoxal phosphate (R00174, EC 2.7.1.35). Catalysed by pyridoxine kinase: 124320191.
* Pyridoxal phosphate => Pyridoxal. Pyridoxal phosphate + H2O <=> Pyridoxal + Orthophosphate (R00173, EC 3.1.3.74). Catalysed by pyridoxal phosphate phosphatase PHOSPHO2: 124327210.
* Pyridoxine <=> Pyridoxal. Pyridoxine + Oxygen <=> Pyridoxal + Hydrogen peroxide (R01711, EC 1.4.3.5). Catalysed by pyridoxamine 5'-phosphate oxidase: 124349230.
* Pyridoxine => Pyridoxine phosphate. ATP + Pyridoxine <=> ADP + Pyridoxine phosphate (R01909, EC 2.7.1.35). Catalysed by pyridoxine kinase: 124320191.
* Pyridoxine phosphate => Pyridoxine. Pyridoxine + Orthophosphate <=> Pyridoxine phosphate + H2O (R01911, EC 3.1.3.74). Catalysed by pyridoxal phosphate phosphatase PHOSPHO2: 124327210.
* Pyridoxamine phosphate => Pyridoxal phosphate. Pyridoxamine phosphate + H2O + Oxygen <=> Pyridoxal phosphate + Ammonia + Hydrogen peroxide (R00277, EC 1.4.3.5). Catalysed by pyridoxamine 5'-phosphate oxidase: 124349230.
* Pyridoxamine <=> Pyridoxal. Pyridoxamine + H2O + Oxygen <=> Pyridoxal + Ammonia + Hydrogen peroxide (R01710, EC 1.4.3.5). Catalysed by pyridoxamine 5'-phosphate oxidase: 124349230.
* Pyridoxamine => Pyridoxamine phosphate. ATP + Pyridoxamine <=> ADP + Pyridoxamine phosphate (R02493, EC 2.7.1.35). Catalysed by pyridoxine kinase: 124320191.
* Pyridoxamine phosphate => Pyridoxamine. Pyridoxamine + Orthophosphate <=> Pyridoxamine phosphate + H2O (R02494, EC 3.1.3.74). Catalysed by pyridoxal phosphate phosphatase PHOSPHO2: 124327210.
